Target: Hagh
Organism: Rattus norvegicus (translated from human by orthology)
Evidence: text mining, prediction, high-throughput screens or automatic expansion of pathway diagrams; not curated as such by hand
Identifier: F1LQI1

Text-mined or predicted regulation:
A6IUK8 induces transcription of Hagh [ExTRI, GEREDB; PMID 16831876]
Transcription factors without a cited paper, each regulates transcription of Hagh: A0A8I5ZMQ8, Egr1, Hnf4a [PAZAR, DoRothEA confidence D]; A6KIC0, Klf1, Klf5, Tgif2, Thap1 [ReMap, DoRothEA confidence D]; Atf3, Nfe2, Usf2 [ENCODE-proximal]